Organism: Acer truncatum
Source: MapMan bin assignment (PLAZA 5.0)

Genes assigned to this bin (1):
- Atru.chr7.1233

MapMan bin: Protein modification > methylation > type-I arginine N-methyltransferase (PRMT10)
Identifier: 18.10.2
Parent bin: Protein modification > methylation
